RNA polymerase in Marivivens LCG002

Genome GCF_030264275.1 (Alphaproteobacteria); 8 of 16 orthologous groups present.

- RpoA, DNA-directed RNA polymerase, alpha subunit/40 kD subunit (COG0202): QQG91_RS01290 (WP_285771178.1, 338 aa)
- RpoB, DNA-directed RNA polymerase, beta subunit/140 kD subunit (COG0085): QQG91_RS01120 (WP_285772297.1, 1379 aa)
- RpoC, DNA-directed RNA polymerase, beta' subunit/160 kD subunit (COG0086): QQG91_RS01125 (WP_285771149.1, 1408 aa)
- RpoD, DNA-directed RNA polymerase, sigma subunit (sigma70/sigma32) (COG0568): QQG91_RS03755 (WP_285771646.1, 663 aa), QQG91_RS03905 (WP_285771674.1, 301 aa), QQG91_RS10940 (WP_285770264.1, 291 aa)
- RpoE, DNA-directed RNA polymerase specialized sigma subunit, sigma24 family (COG1595): QQG91_RS00040 (WP_285770941.1, 270 aa), QQG91_RS00050 (WP_285770943.1, 191 aa), QQG91_RS03385 (WP_285771577.1, 196 aa), QQG91_RS08440 (WP_285769787.1, 185 aa), QQG91_RS09020 (WP_285769897.1, 180 aa), QQG91_RS13240 (WP_285772359.1, 217 aa)
- RpoN, DNA-directed RNA polymerase specialized sigma subunit, sigma54 homolog (COG1508): QQG91_RS02200 (WP_285771349.1, 446 aa)
- RpoZ, DNA-directed RNA polymerase, subunit K/omega (COG1758): QQG91_RS00925 (WP_285771112.1, 117 aa)
- FliA, DNA-directed RNA polymerase specialized sigma subunit (COG1191): QQG91_RS02410 (WP_285771390.1, 241 aa)
Not found in this genome: RpoE (COG3343), RpoEps (COG5503), RpoF (COG1460), RPB5 (COG2012), RPB7 (COG1095), RPB9 (COG1594), RPB11 (COG1761), RPC10 (COG1996)
